UMP biosynthesis via de novo pathway in Synergistes jonesii

Class: Pyrimidine metabolism. Proteins placed by automatic annotation (unreviewed entries).

Sub-pathway: (S)-dihydroorotate from bicarbonate
Step 1 of 3: carbamoyl-phosphate synthase (glutamine-hydrolyzing) (EC 6.3.5.5); glutaminase (EC 3.5.1.2). Genes: carA (EH55_04755, A0A073IS57)
  hydrogencarbonate + L-glutamine + 2 ATP + H2O = carbamoyl phosphate + L-glutamate + 2 ADP + phosphate + 2 H(+) [RHEA:18633]
  L-glutamine + H2O = L-glutamate + NH4(+) [RHEA:15889]
Step 2 of 3: aspartate carbamoyltransferase (EC 2.1.3.2). Genes: pyrB (EH55_07800, A0A073IQ24)
  carbamoyl phosphate + L-aspartate = N-carbamoyl-L-aspartate + phosphate + H(+) [RHEA:20013]

Sub-pathway: UMP from orotate
Step 1 of 2: orotate phosphoribosyltransferase (EC 2.4.2.10). Genes: pyrE (EH55_07785, A0A073IQV2)
  orotidine 5'-phosphate + diphosphate = orotate + 5-phospho-alpha-D-ribose 1-diphosphate [RHEA:10380]
Step 2 of 2: orotidine-5'-phosphate decarboxylase (EC 4.1.1.23). Genes: pyrF (EH55_07790, A0A073J2D5)
  orotidine 5'-phosphate + H(+) = UMP + CO2 [RHEA:11596]

Not placed at a step:
Member. Genes: pyrD (EH55_09455, A0A073INT7)
  (S)-dihydroorotate + A = orotate + AH2 [RHEA:18073]
